Folate Metabolism in Clostridium populeti 743A
Subsystem of EMBL GEMs Clostridium populeti 743A, a genome-scale metabolic model of Clostridium populeti 743A. It holds 15 reactions and 11 genes.
The model file names no subsystems; reactions are grouped by the subsystem or pathway that their identifiers have in BiGG, VMH, KEGG or MetaCyc, so a group may be only a fragment of its pathway.

1. Alkaline phosphatase  Dihydroneopterin, EC 3.1.3.1
   2-Amino-4-hydroxy-6-(erythro-1,2,3-trihydroxypropyl)dihydropteridine triphosphate + 3 H2O => Dihydroneopterin + 2 H+ + 3 Phosphate  (cytosol)
   Genes: WP_092560015.1

2. Formate-tetrahydrofolate ligase, EC 6.3.4.3
   ATP + Formate + 5,6,7,8-Tetrahydrofolate => 10-Formyltetrahydrofolate + ADP + Phosphate  (cytosol)
   Genes: WP_092561093.1 or WP_092561123.1

3. Methenyltetrahydrofolate cyclohydrolase, EC 3.5.4.9
   H2O + 5,10-Methenyltetrahydrofolate <=> 10-Formyltetrahydrofolate + H+  (cytosol)
   Genes: WP_092561093.1 or WP_092561123.1

4. Glycolaldehyde dehydrogenase, EC 1.2.1.21
   Glycolaldehyde + H2O + NAD+ => Glycolate + 2 H+ + NADH  (cytosol)
   Genes: WP_092559325.1 or WP_092559397.1

5. 2-amino-4-hydroxy-6-hydroxymethyldihydropteridine diphosphokinase
   ATP + 2 Amino 4 hydroxy 6 hydroxymethyl 7 8 dihydropteridine => AMP + H+ + 2 Amino 4 hydroxy 6 hydroxymethyl 7 8 dihydropteridine diphosphate  (cytosol)
   Genes: WP_092561550.1

6. Dihydropteroate synthase, EC 2.5.1.15
   4-Aminobenzoate + 2 Amino 4 hydroxy 6 hydroxymethyl 7 8 dihydropteridine diphosphate => Dihydropteroate + Diphosphate  (cytosol)

7. Methylenetetrahydrofolate dehydrogenase (NADP), EC 1.5.1.5
   5,10-Methylenetetrahydrofolate + NADP+ <=> 5,10-Methenyltetrahydrofolate + NADPH  (cytosol)
   Genes: WP_092561093.1

8. Tetrahydrofolate aminomethyltransferase, EC 2.1.2.10
   H2O + 5,10-Methenyltetrahydrofolate => 5-Formyltetrahydrofolate + H+  (cytosol)
   Genes: WP_092558780.1

9. Aminomethyltransferase, EC 2.1.2.10
   5-Formyltetrahydrofolate + H+ => H2O + 5,10-Methenyltetrahydrofolate  (cytosol)
   Genes: WP_092562174.1

10. 5 formethyltetrahydrofolate cyclo ligase, EC 6.3.3.2
   5-Formyltetrahydrofolate + ATP => ADP + 5,10-Methenyltetrahydrofolate + Phosphate  (cytosol)
   Genes: WP_092562174.1

11. 5,10-methylenetetrahydrofolate reductase (NADH), EC 1.5.1.20
   2 H+ + 5,10-Methylenetetrahydrofolate + NADH => 5-Methyltetrahydrofolate + NAD+  (cytosol)
   Genes: WP_092559351.1

12. 5,10-methylenetetrahydrofolate reductase (NADH), EC 1.5.1.20
   H+ + 5,10-Methylenetetrahydrofolate + NADH => 5-Methyltetrahydrofolate + NAD+  (cytosol)
   Genes: WP_092559351.1

13. 5 10 methylenetetrahydrofolatereductase  NADPH, EC 1.5.1.20
   2 H+ + 5,10-Methylenetetrahydrofolate + NADPH => 5-Methyltetrahydrofolate + NADP+  (cytosol)
   Genes: WP_092559351.1 or WP_092561436.1

14. Dihydrofolate reductase
   7,8-Dihydrofolate + NADP+ <=> NADPH + Folate  (cytosol)
   Genes: WP_092561498.1

15. Folate reductase, EC 1.5.1.3
   NADPH + Folate => 7,8-Dihydrofolate + NADP+  (cytosol)
   Genes: WP_092561498.1

Genes: WP_092560015.1, WP_092561498.1, WP_092562174.1, WP_092561093.1, WP_092561123.1, WP_092559325.1, WP_092559397.1, WP_092561550.1, WP_092559351.1, WP_092561436.1, WP_092558780.1